Protoporphyrin-IX biosynthesis in Phyllobacterium sophorae

Class: Porphyrin-containing compound metabolism. Proteins placed by automatic annotation (unreviewed entries).

Sub-pathway: 5-aminolevulinate from glycine
Step 1 of 1: 5-aminolevulinate synthase (EC 2.3.1.37). Genes: hemA (CU103_13665, A0A2P7BC82)
  succinyl-CoA + glycine + H(+) = 5-aminolevulinate + CO2 + CoA [RHEA:12921]

Sub-pathway: coproporphyrinogen-III from 5-aminolevulinate
Step 1 of 4: porphobilinogen synthase (EC 4.2.1.24). Genes: CU103_15295 (A0A2P7BB16)
  2 5-aminolevulinate = porphobilinogen + 2 H2O + H(+) [RHEA:24064]
Step 2 of 4: hydroxymethylbilane synthase (EC 2.5.1.61). Genes: hemC (CU103_01155, A0A2P7BKN9)
  4 porphobilinogen + H2O = hydroxymethylbilane + 4 NH4(+) [RHEA:13185]
Step 3 of 4: uroporphyrinogen-III synthase (EC 4.2.1.75). Genes: CU103_01150 (A0A2P7BKR2)
  hydroxymethylbilane = uroporphyrinogen III + H2O [RHEA:18965]
Step 4 of 4: uroporphyrinogen decarboxylase (EC 4.1.1.37). Genes: hemE (CU103_01715, A0A2P7BKW8)
  uroporphyrinogen III + 4 H(+) = coproporphyrinogen III + 4 CO2 [RHEA:19865]

Sub-pathway: protoporphyrinogen-IX from coproporphyrinogen-III (O2 route)
Step 1 of 1: coproporphyrinogen oxidase (EC 1.3.3.3). Genes: hemF (CU103_11310, A0A2P7BDE6)
  coproporphyrinogen III + O2 + 2 H(+) = protoporphyrinogen IX + 2 CO2 + 2 H2O [RHEA:18257]

Sub-pathway: protoporphyrin-IX from protoporphyrinogen-IX
Step 1 of 1. Genes: CU103_01710 (A0A2P7BKZ6)
  protoporphyrinogen IX + 3 A = protoporphyrin IX + 3 AH2 [RHEA:62000]
